A KEGG organism pathway
Organism: Sphingomonas abietis (Prokaryotes > Bacteria > Alphaproteobacteria > Sphingomonas)
The steps and any description are KEGG's general ones. This genome's genes are matched to them by orthology.

Reactions:
  3-[(3aS,4S,5R,7aS)-5-Hydroxy-7a-methyl-1-oxooctahydro-1H-inden-4-yl]-3-oxopropanoyl-CoA => Acetyl-CoA + (3aS,4S,5R,7aS)-5-Hydroxy-7a-methyl-1-oxooctahydro-1H-indene-4-carboxyl-CoA. 3-[(3aS,4S,5R,7aS)-5-Hydroxy-7a-methyl-1-oxooctahydro-1H-inden-4-yl]-3-oxopropanoyl-CoA + CoA <=> (3aS,4S,5R,7aS)-5-Hydroxy-7a-methyl-1-oxooctahydro-1H-indene-4-carboxyl-CoA + Acetyl-CoA (R13479, EC 2.3.1.16). Catalysed by acetyl-CoA acyltransferase: PBT88_02275, PBT88_16215.
  9-Carboxy-6-methyl-3,7-dioxononanoyl-CoA => Acetyl-CoA + 7-Carboxy-4-methyl-5-oxoheptanoyl-CoA. 9-Carboxy-6-methyl-3,7-dioxononanoyl-CoA + CoA <=> 7-Carboxy-4-methyl-5-oxoheptanoyl-CoA + Acetyl-CoA (R13483, EC 2.3.1.16). Catalysed by acetyl-CoA acyltransferase: PBT88_02275, PBT88_16215.
  3,24-Dioxocholest-4-en-26-oyl-CoA => Propanoyl-CoA + 3-Oxochol-4-en-24-oyl-CoA. 3,24-Dioxocholest-4-en-26-oyl-CoA + CoA <=> 3-Oxochol-4-en-24-oyl-CoA + Propanoyl-CoA (R13467, EC 2.3.1.16). Catalysed by acetyl-CoA acyltransferase: PBT88_02275, PBT88_16215.
  3,22-Dioxochol-4-en-24-oyl-CoA => Acetyl-CoA + 3-Oxopregnene-20-carboxyl-CoA. 3,22-Dioxochol-4-en-24-oyl-CoA + CoA <=> 3-Oxopregnene-20-carboxyl-CoA + Acetyl-CoA (R13471, EC 2.3.1.16). Catalysed by acetyl-CoA acyltransferase: PBT88_02275, PBT88_16215.

Name of this pathway: Steroid degradation - Sphingomonas abietis
KEGG pathway sabi00984
Class: Metabolism > Xenobiotics biodegradation and metabolism
